Organism: Clavibacter michiganensis subsp. michiganensis. Proteins placed by automatic annotation (unreviewed entries).

Sub-pathway: sn-glycerol 3-phosphate from glycerol
Step 1 of 1: glycerol kinase (EC 2.7.1.30). Genes: glpK (CMMCAS07_11605, A0A1Y3FBS9)
  glycerol + ATP = sn-glycerol 3-phosphate + ADP + H(+) [RHEA:21644]

Pathway: glycerol degradation via glycerol kinase pathway (polyol metabolism) in Clavibacter michiganensis subsp. michiganensis.
